Organism: Utricularia gibba
Source: MapMan bin assignment (PLAZA 5.0)

Genes assigned to this bin (1):
- unitig_0.g1374

MapMan bin: Protein homeostasis > protein quality control > mitochondrial Hsp70 chaperone system > co-chaperone (Hsp40)
Identifier: 19.1.3.2
Parent bin: Protein homeostasis > protein quality control > mitochondrial Hsp70 chaperone system
